etodolac pharmacodynamics pathway
Chlorocebus sabaeus, Rat Genome Database Pathway Ontology annotations

The pathway of etodolac-target interaction and of the biochemical or physiological responses to drug. The drug is a cyclooxygenase (COX) inhibitor with a preference for COX-2 enzyme. Genetic variations can cause differences in the response of the organism to the drug.

Identifier: PW:0002042
Parent terms: is a etodolac drug pathway
Evidence codes: ISO sequence orthology

Genes annotated directly: ISO from SMPDB (27):
- AKR1C3 (aldo-keto reductase family 1 member C3)
- ALOX12 (arachidonate 12-lipoxygenase, 12S type)
- ALOX12B (arachidonate 12-lipoxygenase, 12R type)
- ALOX15 (arachidonate 15-lipoxygenase)
- ALOX15B (arachidonate 15-lipoxygenase type B)
- ALOX5 (arachidonate 5-lipoxygenase)
- CYP2B6 (cytochrome P450 family 2 subfamily B member 6)
- CYP2C8 (cytochrome P450 family 2 subfamily C member 8)
- CYP2E1 (cytochrome P450 family 2 subfamily E member 1)
- CYP2J2 (cytochrome P450 family 2 subfamily J member 2)
- CYP2U1 (cytochrome P450 family 2 subfamily U member 1)
- CYP4F3 (cytochrome P450 family 4 subfamily F member 3)
- CYP4F8 (cytochrome P450 family 4 subfamily F member 8)
- EPHX2 (epoxide hydrolase 2)
- GGT1 (gamma-glutamyltransferase 1)
- GPX1 (glutathione peroxidase 1)
- LOC103218526 (carbonyl reductase [NADPH] 1)
- LTA4H (leukotriene A4 hydrolase)
- LTC4S (leukotriene C4 synthase)
- PLA2G4B (phospholipase A2 group IVB)
- PRXL2B (peroxiredoxin like 2B)
- PTGDS (prostaglandin D2 synthase)
- PTGES (prostaglandin E synthase)
- PTGIS (prostaglandin I2 synthase)
- PTGS1 (prostaglandin-endoperoxide synthase 1)
- PTGS2 (prostaglandin-endoperoxide synthase 2)
- TBXAS1 (thromboxane A synthase 1)
